# RNA polymerase - Liquorilactobacillus mali
KEGG pathway lmal03020
Organism: Liquorilactobacillus mali (Prokaryotes > Bacteria > Bacilli > Liquorilactobacillus)
Projected from a reference pathway through KEGG orthologs, so not all of it need apply to this organism.
Only part of this genome's gene assignments is listed here.
Class: Genetic Information Processing > Transcription

Genes:
* LM596_01890: DNA-directed RNA polymerase subunit alpha [K03040; EC 2.7.7.6]
* LM596_01720: DNA-directed RNA polymerase subunit beta [K03043; EC 2.7.7.6]
* rpoC (LM596_01725): DNA-directed RNA polymerase subunit beta' [K03046; EC 2.7.7.6]
* LM596_02635: DNA-directed RNA polymerase subunit delta [K03048]
* LM596_07845: DNA-directed RNA polymerase subunit omega [K03060; EC 2.7.7.6]
